Organism: Oenanthe oenanthe. Proteins placed by automatic annotation (unreviewed entries).

Member: hyaluronan synthase (EC 2.4.1.212). Genes: Has2 (OENOEN_R06879, A0A7L1E6A5)
  [hyaluronan](n) + UDP-N-acetyl-alpha-D-glucosamine = N-acetyl-beta-D-glucosaminyl-(1->4)-[hyaluronan](n) + UDP + H(+) [RHEA:20465]
  N-acetyl-beta-D-glucosaminyl-(1->4)-[hyaluronan](n) + UDP-alpha-D-glucuronate = [hyaluronan](n+1) + UDP + H(+) [RHEA:12528]

Pathway: hyaluronan biosynthesis (glycan biosynthesis) in Oenanthe oenanthe.
